Amino acid metabolism > biosynthesis > glutamate family > glutamate-derived amino acids > proline > main pathway > pyrroline-5-carboxylate reductase
Triticum turgidum, MapMan bin assignment (PLAZA 5.0)

Identifier: 4.1.1.1.4.1.2
Parent bin: Amino acid metabolism > biosynthesis > glutamate family > glutamate-derived amino acids > proline > main pathway

Genes assigned to this bin (2):
- TRITD3Bv1G261720
- TRITD3Av1G267250
